EPHA6
Organism: Equus caballus

Ligands in cell-cell communication lists:
EFNA1: listed by ConnectomeDB2025; inferred from the human pair; PMID 22568954, 8755474
EFNA2: listed by ConnectomeDB2025; inferred from the human pair; PMID 22568954
EFNA3: listed by ConnectomeDB2025; inferred from the human pair; PMID 22568954
EFNA4: listed by ConnectomeDB2025; inferred from the human pair; PMID 22568954, 8755474
EFNA5: listed by ConnectomeDB2025; inferred from the human pair; PMID 22568954
EFNB2: listed by ConnectomeDB2025; inferred from the human pair; PMID 10648835